One subsystem of EMBL GEMs Fictibacillus macauensis ZFHKF 1, a genome-scale metabolic model of Fictibacillus macauensis ZFHKF 1: 13 reactions and 8 genes.
The model file names no subsystems; reactions are grouped by the subsystem or pathway that their identifiers have in BiGG, VMH, KEGG or MetaCyc, so a group may be only a fragment of its pathway.

1. 3  nucleotidase  3  AMP, EC 3.1.3.6
   H2O + 3'-AMP -> Adenosine + Phosphate  (cytosol)
   Genes: WP_007201450.1

2. 3  nucleotidase  3  UMP, EC 3.1.3.6
   H2O + 3'-UMP -> Phosphate + Uridine  (cytosol)
   Genes: WP_007201450.1

3. 3  nucleotidase  3  cMP, EC 3.1.3.6
   H2O + 3'-cmp -> Cytidine + Phosphate  (cytosol)
   Genes: WP_007201450.1

4. 3  nucleotidase  guanosine 3  phosphate, EC 3.1.3.6
   H2O + 3'-GMP -> Guanosine + Phosphate  (cytosol)
   Genes: WP_007201450.1

5. Deoxycytidine kinase, EC 2.7.1.145, 2.7.1.213, 2.7.1.74
   ATP + Deoxycytidine -> ADP + DCMP + H+  (cytosol)
   Genes: WP_007203798.1

6. Deoxyinosine kinase
   ATP + Deoxyinosine -> ADP + DIMP  (cytosol)
   Genes: WP_007203797.1

7. NAD kinase  GTP, EC 2.7.1.23
   GTP + NAD+ -> GDP + H+ + NADP+  (cytosol)
   Genes: WP_007203039.1

8. NAD kinase  dATP, EC 2.7.1.23
   DATP + NAD+ -> DADP + H+ + NADP+  (cytosol)
   Genes: WP_007203039.1

9. NAD kinase  dGTP, EC 2.7.1.23
   DGTP + NAD+ -> DGDP + H+ + NADP+  (cytosol)
   Genes: WP_007203039.1

10. NAD kinase  dCTP, EC 2.7.1.23
   DCTP + NAD+ -> DCDP + H+ + NADP+  (cytosol)
   Genes: WP_007203039.1

11. NAD kinase  dTTP, EC 2.7.1.23
   DTTP + NAD+ -> DTDP + H+ + NADP+  (cytosol)
   Genes: WP_007203039.1

12. Phosphoribosylformylglycinamidine synthase, EC 6.3.5.3
   ATP + N2-Formyl-N1-(5-phospho-D-ribosyl)glycinamide + L-Glutamine + H2O -> ADP + 2-(Formamido)-N1-(5-phospho-D-ribosyl)acetamidine + L-Glutamate + 2 H+ + Phosphate  (cytosol)
   Genes: WP_007202701.1 and WP_007202702.1 and WP_007202703.1

13. Phosphoribosylaminoimidazole synthetase, EC 6.3.3.1
   ATP + 2-(Formamido)-N1-(5-phospho-D-ribosyl)acetamidine -> ADP + 5-amino-1-(5-phospho-D-ribosyl)imidazole + H+ + Phosphate  (cytosol)
   Genes: WP_007202699.1

Subsystem: Nucleotides and nucleic acids